Thiamine metabolism - Gloeomargaritales cyanobacterium VI4D9
KEGG pathway gcy00730
Organism: Gloeomargaritales cyanobacterium VI4D9 (Prokaryotes > Bacteria > Cyanobacteriota > unclassified Gloeomargaritales)
The steps and any description are KEGG's general ones. This genome's genes are matched to them by orthology.
Only part of this genome's gene assignments is listed here.
Class: Metabolism > Metabolism of cofactors and vitamins

Thiamine biosynthesis, prokaryotes, AIR (+ DXP/glycine) => TMP/TPP (module M00895, partly present)
Step 1: Sulfur-carrier protein => Adenylyl-[sulfur-carrier protein]. Reaction R07459.
Step 2: Adenylyl-[sulfur-carrier protein] => Thiocarboxy-[sulfur-carrier protein]. Reaction R07461.
Step 3: New starting compound: Glycine => Iminoglycine. Glycine + Oxygen <=> Iminoglycine + Hydrogen peroxide (R07463, EC 1.4.3.19). Catalysed by glycine oxidase: thiO (LQF76_09385).
Step 4: 1-Deoxy-D-xylulose 5-phosphate + Iminoglycine + Thiocarboxy-[sulfur-carrier protein] => 2-[(2R,5Z)-2-Carboxy-4-methylthiazol-5(2H)-ylidene]ethyl phosphate. 1-Deoxy-D-xylulose 5-phosphate + Iminoglycine + Thiocarboxy-[sulfur-carrier protein] <=> 2-[(2R,5Z)-2-Carboxy-4-methylthiazol-5(2H)-ylidene]ethyl phosphate + Sulfur-carrier protein + 2 H2O (R10247, EC 2.8.1.10). Catalysed by thiazole synthase: LQF76_05630.
Step 5: 2-[(2R,5Z)-2-Carboxy-4-methylthiazol-5(2H)-ylidene]ethyl phosphate => 2-(2-Carboxy-4-methylthiazol-5-yl)ethyl phosphate. Reaction R09977.
Step 6: New starting compound: Aminoimidazole ribotide => 4-Amino-2-methyl-5-(phosphooxymethyl)pyrimidine. Aminoimidazole ribotide + S-Adenosyl-L-methionine <=> 4-Amino-2-methyl-5-(phosphooxymethyl)pyrimidine + 5'-Deoxyadenosine + L-Methionine + Formate + CO (R03472, EC 4.1.99.17). Catalysed by phosphomethylpyrimidine synthase: thiC (LQF76_12430).
Step 7: 4-Amino-2-methyl-5-(phosphooxymethyl)pyrimidine => 4-Amino-5-hydroxymethyl-2-methylpyrimidine diphosphate. Reaction R04509.
Step 8: 4-Amino-5-hydroxymethyl-2-methylpyrimidine diphosphate + 2-(2-Carboxy-4-methylthiazol-5-yl)ethyl phosphate => Thiamin monophosphate. 4-Amino-5-hydroxymethyl-2-methylpyrimidine diphosphate + 2-(2-Carboxy-4-methylthiazol-5-yl)ethyl phosphate <=> Thiamin monophosphate + Diphosphate + CO2 (R10712, EC 2.5.1.3). Catalysed by thiamine-phosphate pyrophosphorylase: LQF76_03620.
Step 9: Thiamin monophosphate => Thiamin diphosphate. ATP + Thiamin monophosphate <=> ADP + Thiamin diphosphate (R00617, EC 2.7.4.16). Catalysed by thiamine-monophosphate kinase: thiL (LQF76_10550).

Further reactions
- Thiamin monophosphate => Thiamine. Thiamin monophosphate + H2O <=> Thiamine + Orthophosphate (R02135, EC 3.1.3.100). Catalysed by ribosome biogenesis GTPase / thiamine phosphate phosphatase: rsgA (LQF76_06770).
- 4-Amino-5-hydroxymethyl-2-methylpyrimidine diphosphate + 4-Methyl-5-(2-phosphooxyethyl)thiazole => Thiamin monophosphate. 4-Amino-5-hydroxymethyl-2-methylpyrimidine diphosphate + 4-Methyl-5-(2-phosphooxyethyl)thiazole <=> Diphosphate + Thiamin monophosphate (R03223, EC 2.5.1.3). Catalysed by thiamine-phosphate pyrophosphorylase: LQF76_03620.
- Thiamin diphosphate => Thiamin monophosphate. Thiamin diphosphate + H2O <=> Thiamin monophosphate + Orthophosphate (R00615, EC 3.6.1.-). Catalysed by ribosome biogenesis GTPase / thiamine phosphate phosphatase: rsgA.
- Thiamin diphosphate => Thiamin triphosphate. Thiamin diphosphate + ADP <=> Thiamin triphosphate + AMP (R11319, EC 2.7.4.3). Catalysed by adenylate kinase: LQF76_03030.
- D-Glyceraldehyde 3-phosphate + Pyruvate => 1-Deoxy-D-xylulose 5-phosphate. Pyruvate + D-Glyceraldehyde 3-phosphate <=> 1-Deoxy-D-xylulose 5-phosphate + CO2 (R05636, EC 2.2.1.7). Catalysed by 1-deoxy-D-xylulose-5-phosphate synthase: dxs (LQF76_14105).
- [Enzyme]-cysteine + L-Cysteine => [Enzyme]-S-sulfanylcysteine. [Enzyme]-cysteine + L-Cysteine <=> [Enzyme]-S-sulfanylcysteine + L-Alanine (R07460, EC 2.8.1.7). Catalysed by cysteine desulfurase: LQF76_00005, LQF76_00350, nifS (LQF76_06425).
